UMP biosynthesis via de novo pathway in Pseudotamlana haliotis

Class: Pyrimidine metabolism. Proteins placed by automatic annotation (unreviewed entries).

Sub-pathway: (S)-dihydroorotate from bicarbonate
Step 1 of 3: carbamoyl-phosphate synthase (glutamine-hydrolyzing) (EC 6.3.5.5); glutaminase (EC 3.5.1.2). Genes: carA (F6U93_10370, A0A6N6MDQ9)
  hydrogencarbonate + L-glutamine + 2 ATP + H2O = carbamoyl phosphate + L-glutamate + 2 ADP + phosphate + 2 H(+) [RHEA:18633]
  L-glutamine + H2O = L-glutamate + NH4(+) [RHEA:15889]
Step 2 of 3: aspartate carbamoyltransferase (EC 2.1.3.2). Genes: pyrB (F6U93_01920, A0A6N6MMR0)
  carbamoyl phosphate + L-aspartate = N-carbamoyl-L-aspartate + phosphate + H(+) [RHEA:20013]

Sub-pathway: orotate from (S)-dihydroorotate (quinone route)
Step 1 of 1: dihydroorotate dehydrogenase (quinone) (EC 1.3.5.2). Genes: pyrD (F6U93_11715, A0A6N6MDY8)
  (S)-dihydroorotate + a quinone = orotate + a quinol [RHEA:30187]

Sub-pathway: UMP from orotate
Step 1 of 2: orotate phosphoribosyltransferase (EC 2.4.2.10). Genes: pyrE (F6U93_09540, A0A6N6MGB8)
  orotidine 5'-phosphate + diphosphate = orotate + 5-phospho-alpha-D-ribose 1-diphosphate [RHEA:10380]
Step 2 of 2: orotidine-5'-phosphate decarboxylase (EC 4.1.1.23). Genes: pyrF (F6U93_12320, A0A6N6ME28)
  orotidine 5'-phosphate + H(+) = UMP + CO2 [RHEA:11596]
